# Arginine biosynthesis - Lysobacter soli
KEGG pathway lsol00220
Organism: Lysobacter soli (Prokaryotes > Bacteria > other Gammaproteobacteria > Lysobacter)
Projected from a reference pathway through KEGG orthologs, so not all of it need apply to this organism.
Class: Metabolism > Amino acid metabolism

## Arginine biosynthesis, glutamate => acetylcitrulline => arginine (module M00845, complete in this genome)
(1) L-Glutamate => N-Acetyl-L-glutamate. Acetyl-CoA + L-Glutamate <=> CoA + N-Acetyl-L-glutamate (R00259, EC 2.3.1.1). Catalysed by bifunctional N-acetylglutamate synthase/kinase: GOY17_12155.
(2) N-Acetyl-L-glutamate => N-Acetyl-L-glutamate 5-phosphate. ATP + N-Acetyl-L-glutamate <=> ADP + N-Acetyl-L-glutamate 5-phosphate (R02649, EC 2.7.2.8). Catalysed by bifunctional N-acetylglutamate synthase/kinase: GOY17_12155.
(3) N-Acetyl-L-glutamate 5-phosphate => N-Acetyl-L-glutamate 5-semialdehyde. N-Acetyl-L-glutamate 5-semialdehyde + Orthophosphate + NADP+ <=> N-Acetyl-L-glutamate 5-phosphate + NADPH + H+ (R03443, EC 1.2.1.38). Catalysed by N-acetyl-gamma-glutamyl-phosphate reductase: GOY17_12145.
(4) N-Acetyl-L-glutamate 5-semialdehyde => N-Acetylornithine. N-Acetylornithine + 2-Oxoglutarate <=> N-Acetyl-L-glutamate 5-semialdehyde + L-Glutamate (R02283, EC 2.6.1.11). Catalysed by acetylornithine/N-succinyldiaminopimelate aminotransferase: GOY17_16115.
(5) N-Acetylornithine + Carbamoyl phosphate => N-Acetyl-L-citrulline. Carbamoyl phosphate + N-Acetylornithine <=> Orthophosphate + N-Acetyl-L-citrulline (R07245, EC 2.1.3.9). Catalysed by N-acetylornithine carbamoyltransferase: GOY17_12170.
(6) N-Acetyl-L-citrulline => L-Citrulline. N-Acetyl-L-citrulline + H2O <=> Acetate + L-Citrulline (R09107, EC 3.5.1.16). Catalysed by acetylornithine deacetylase: GOY17_12160.
(7) L-Citrulline + L-Aspartate => N-(L-Arginino)succinate. ATP + L-Citrulline + L-Aspartate <=> AMP + Diphosphate + N-(L-Arginino)succinate (R01954, EC 6.3.4.5). Catalysed by argininosuccinate synthase: GOY17_12165.
(8) N-(L-Arginino)succinate => L-Arginine + Fumarate. N-(L-Arginino)succinate <=> Fumarate + L-Arginine (R01086, EC 4.3.2.1). Catalysed by argininosuccinate lyase: argH (GOY17_12140).

## Ornithine-ammonia cycle (module M00978, partly present)
(1) Ammonia => L-Glutamine. ATP + L-Glutamate + Ammonia <=> ADP + Orthophosphate + L-Glutamine (R00253, EC 6.3.1.2). Catalysed by glutamine synthetase: glnA (GOY17_00695).
(2) L-Glutamine => Carbamoyl phosphate. 2 ATP + L-Glutamine + HCO3- + H2O <=> 2 ADP + Orthophosphate + L-Glutamate + Carbamoyl phosphate (R00575, EC 6.3.5.5). Catalysed by carbamoyl-phosphate synthase large subunit: carB (GOY17_10560); carbamoyl-phosphate synthase small subunit: carA (GOY17_10570).
(3) Carbamoyl phosphate => L-Citrulline. Reaction R01398. No gene is listed for this step.
(4) L-Citrulline => N-(L-Arginino)succinate. Reaction R01954 (GOY17_12165), as in step 7 of module M00845.
(5) N-(L-Arginino)succinate => L-Arginine. Reaction R01086 (argH), as in step 8 of module M00845.
(6) L-Arginine => CO2 + Ammonia. Reaction R13308. No gene is listed for this step.

## Further reactions
N-Acetylornithine => L-Ornithine. N-Acetylornithine + H2O <=> Acetate + L-Ornithine (R00669, EC 3.5.1.16). Catalysed by acetylornithine deacetylase: GOY17_12160.
L-Arginine => L-Ornithine + Urea. L-Arginine + H2O <=> L-Ornithine + Urea (R00551, EC 3.5.3.1). Catalysed by arginase: rocF (GOY17_03110), GOY17_08655.
L-Glutamate <=> Ammonia. L-Glutamate + NAD+ + H2O <=> 2-Oxoglutarate + Ammonia + NADH + H+ (R00243, EC 1.4.1.2). Catalysed by glutamate dehydrogenase: GOY17_07850.
L-Arginine <=> L-Citrulline. L-Arginine + H2O <=> L-Citrulline + Ammonia (R00552, EC 3.5.3.6). Catalysed by arginine deiminase: arcA (GOY17_08820).
L-Glutamine => Ammonia. L-Glutamine + H2O <=> L-Glutamate + Ammonia (R00256, EC 6.3.5.5). Catalysed by carbamoyl-phosphate synthase large subunit: carB; carbamoyl-phosphate synthase small subunit: carA.
2-Oxoglutarate => L-Glutamate. L-Alanine + 2-Oxoglutarate <=> Pyruvate + L-Glutamate (R00258, EC 2.6.1.2). Catalysed by alanine-synthesizing transaminase: GOY17_17360.
2-Oxoglutarate => L-Glutamate. L-Aspartate + 2-Oxoglutarate <=> Oxaloacetate + L-Glutamate (R00355, EC 2.6.1.1). Catalysed by aspartate aminotransferase: GOY17_05135.

## Compounds on the reference map, across all species
CO2; Ammonia; L-Glutamate; 2-Oxoglutarate; L-Aspartate; L-Arginine; L-Glutamine; L-Ornithine; Urea; Fumarate; Carbamoyl phosphate; HCO3-; L-Citrulline; N-Acetylornithine; N-Acetyl-L-glutamate; Urea-1-carboxylate; N-Acetyl-L-glutamate 5-semialdehyde; N-(L-Arginino)succinate; N-Acetyl-L-glutamate 5-phosphate; N-Acetyl-L-citrulline; LysW-L-glutamate; LysW-L-glutamyl 5-phosphate; LysW-L-glutamate 5-semialdehyde; LysW-L-ornithine

## Modules complete in this genome
Ornithine biosynthesis, glutamate => ornithine (M00028)
Arginine biosynthesis, glutamate => acetylcitrulline => arginine (M00845)

## Related pathways
Citrate cycle (TCA cycle); Pyrimidine metabolism; Alanine, aspartate and glutamate metabolism; Arginine and proline metabolism; D-Amino acid metabolism; Nitrogen metabolism
